Pathway: Folate transport and metabolism - Athene noctua (little owl)
KEGG pathway anoc04981
Organism: Athene noctua (little owl) (Eukaryotes > Animals > Birds > Strigiformes)
Derived from the reference map by orthology, which does not show that the pathway is active here.
Only part of this genome's gene assignments is listed here.
Class: Organismal Systems > Digestive system

[Genes]
- 141973723: betaine-homocysteine S-methyltransferase [K00544; EC 2.1.1.5]
- SHMT1 (141966335): glycine hydroxymethyltransferase [K00600; EC 2.1.2.1]
- SHMT2 (141971957): glycine hydroxymethyltransferase [K00600; EC 2.1.2.1]
- FPGS (141968759): folylpolyglutamate synthase [K01930; EC 6.3.2.17]
- MTHFS (141965431): 5-formyltetrahydrofolate cyclo-ligase [K01934; EC 6.3.3.2]
- 141966744: ATP-binding cassette, subfamily C (CFTR/MRP), member 1 [K05665; EC 7.6.2.3]
- ABCC3 (141967717): ATP-binding cassette, subfamily C (CFTR/MRP), member 3 [K05667]
- ABCC5 (141963206): ATP-binding cassette, subfamily C (CFTR/MRP), member 5 [K05668]
- ABCC4 (141962849): ATP-binding cassette, subfamily C (CFTR/MRP), member 4 [K05673]
- 141961437: ATP-binding cassette, subfamily G (WHITE), member 2 [K05681]
- 141972340: MFS transporter, OCT family, solute carrier family 22 (organic anion transporter), member 6 [K08203]
- SLCO2B1 (141966515): solute carrier organic anion transporter family, member 2B [K14352]
- 141973708: glutamate carboxypeptidase II (folate hydrolase 1) [K14592; EC 3.4.17.21]
- SLC19A1 (141962287): solute carrier family 19 (folate transporter), member 1 [K14609]
- SLC46A1 (141968487): MFS transporter, PCFT/HCP family, solute carrier family 46 (folate transporter), member 1 [K14613]
- MTHFR (141969107): methylenetetrahydrofolate reductase (NADPH) [K25004; EC 1.5.1.53]
